# Nitrogen metabolism - Mycobacterium seoulense
KEGG pathway mseo00910
Organism: Mycobacterium seoulense (Prokaryotes > Bacteria > Actinomycetota > Mycobacterium)
Genes are placed on KEGG's reference pathway by orthology. The organism may not use every step.
Class: Metabolism > Energy metabolism

The biological process of the nitrogen cycle is a complex interplay among different microorganisms catalyzing different reactions, where nitrogen is found in various oxidation states ranging from +5 in nitrate to -3 in ammonia. The core nitrogen cycle involves four reduction pathways and two oxidation pathways. Nitrogen fixation is the process of reducing atmospheric molecular nitrogen to ammonia, a biologically useful reduced form incorporated into amino acids and other vital compounds. The ability of fixing atmospheric nitrogen by the nitrogenase enzyme complex is present in restricted prokaryotes (diazotrophs). The other reduction pathways are assimilatory nitrate reduction and dissimilatory nitrate reduction both for conversion to ammonia, and denitrification. Denitrification is a respiration in which nitrate or nitrite is reduced as a terminal electron acceptor under low oxygen or anoxic conditions, producing gaseous nitrogen compounds (N2, NO and N2O) to the atmosphere. The two oxidation pathways are nitrification and anaerobic ammonium oxidation (anammox). Nitrification is the oxidation of ammonia (NH3) with oxygen into nitrite followed by the oxidation of nitrite into nitrate. The first step is performed by ammonia-oxidizing microorganisms (e.g., Nitrosomonas and Nitrosococcus) and the second step by nitrite-oxidizing microorganisms (e.g., Nitrobacter). Anammox is a biochemical process of oxidizing ammonium (NH4+) into dinitrogen gas (N2) using nitrite as an electron acceptor. It occurs in the anammoxosome, a membrane bound compartment inside the cytoplasm, of anammox bacteria (e.g., Planctomycetes).

Dissimilatory nitrate reduction, nitrate => ammonia (module M00530, complete in this genome):
(1) Nitrate => Nitrite. Nitrite + Acceptor + H2O <=> Nitrate + Reduced acceptor (R00798, EC 1.7.99.-). Catalysed by nitrate reductase / nitrite oxidoreductase, alpha subunit: narG (MSEO_26210); nitrate reductase / nitrite oxidoreductase, beta subunit: narH (MSEO_26200); nitrate reductase gamma subunit: narI (MSEO_26180). Alternatively: Nitrate + Hydroquinone <=> Nitrite + Quinone + H2O (R09497, EC 1.7.5.1). Catalysed by nitrate reductase / nitrite oxidoreductase, alpha subunit: narG; nitrate reductase / nitrite oxidoreductase, beta subunit: narH; nitrate reductase gamma subunit: narI.
(2) Nitrite => Ammonia. Ammonia + 3 NAD+ + 2 H2O <=> Nitrite + 3 NADH + 3 H+ (R00787, EC 1.7.1.15). Catalysed by nitrite reductase (NADH) large subunit: nirB (MSEO_43520); nitrite reductase (NADH) small subunit: nirD (MSEO_43530).

Further reactions:
* Nitric oxide => Nitrous oxide. 2 Nitric oxide + 2 Ferrocytochrome c + 2 H+ <=> Nitrous oxide + 2 Ferricytochrome c + H2O (R00294, EC 1.7.2.5). Catalysed by nitric oxide reductase subunit B: MSEO_02040.
* Ammonia => L-Glutamine. ATP + L-Glutamate + Ammonia <=> ADP + Orthophosphate + L-Glutamine (R00253, EC 6.3.1.2). Catalysed by glutamine synthetase: glnA3 (MSEO_14700), glnA1 (MSEO_19090), glnA2 (MSEO_19140), glnN (MSEO_12320).
* L-Glutamate <=> Ammonia. L-Glutamate + NAD+ + H2O <=> 2-Oxoglutarate + Ammonia + NADH + H+ (R00243, EC 1.4.1.2). Catalysed by glutamate dehydrogenase: gdh (MSEO_22890).
* L-Glutamate <=> Ammonia. L-Glutamate + NADP+ + H2O <=> 2-Oxoglutarate + Ammonia + NADPH + H+ (R00248, EC 1.4.1.13). Catalysed by glutamate synthase (NADPH) large chain: gltB (MSEO_38590); glutamate synthase (NADPH) small chain: gltD (MSEO_38580).
* L-Glutamine => L-Glutamate. 2 L-Glutamate + NADP+ <=> L-Glutamine + 2-Oxoglutarate + NADPH + H+ (R00114, EC 1.4.1.13). Catalysed by glutamate synthase (NADPH) large chain: gltB; glutamate synthase (NADPH) small chain: gltD.
* CO2 => HCO3-. HCO3- + H+ <=> CO2 + H2O (R10092, EC 4.2.1.1). Catalysed by carbonic anhydrase: MSEO_24960, mtcA2 (MSEO_34810).
* HCO3- + Cyanate => Carbamate. Cyanate + H+ + HCO3- <=> CO2 + Carbamate (R03546, EC 4.2.1.104). Catalysed by cyanate lyase: cynS_1 (MSEO_17040), cynS_2 (MSEO_47710).
* 2-Nitropropane => Nitrite. Ethylnitronate + Oxygen + Reduced FMN <=> Acetaldehyde + Nitrite + FMN + H2O (R00025, EC 1.13.12.16). Catalysed by nitronate monooxygenase: MSEO_15170, MSEO_05580, MSEO_07520, MSEO_13130, MSEO_42720.
* Nitrile => Ammonia. Nitrile + 2 H2O <=> Carboxylate + Ammonia (R00540, EC 3.5.5.1). Catalysed by nitrilase: MSEO_20840.

Other genes on the map:
* narK3_1 (MSEO_21380): MFS transporter [K02575]
* MSEO_25990: MFS transporter [K02575]
* MSEO_26000: MFS transporter [K02575]
* narK3_2 (MSEO_43570): MFS transporter [K02575]
* narU (MSEO_43630): MFS transporter [K02575]

Modules complete in this genome:
* Dissimilatory nitrate reduction, nitrate => ammonia (M00530)
